Organism: Micromonospora echinofusca. Proteins placed by automatic annotation (unreviewed entries).

Sub-pathway: CDP-diacylglycerol from sn-glycerol 3-phosphate
Step 3 of 3: phosphatidate cytidylyltransferase (EC 2.7.7.41). Genes: GA0070610_4166 (A0A1C5GDE9)
  a 1,2-diacyl-sn-glycero-3-phosphate + CTP + H(+) = a CDP-1,2-diacyl-sn-glycerol + diphosphate [RHEA:16229]

Pathway: CDP-diacylglycerol biosynthesis (phospholipid metabolism) in Micromonospora echinofusca.
